A KEGG organism pathway
Organism: Plasmodium relictum (Eukaryotes > Protists > Alveolates > Apicomplexans)
Derived from the reference map by orthology, which does not show that the pathway is active here.
Only part of this genome's gene assignments is listed here.

Interactions and regulation (reference wiring, genes placed by orthology):
* RAB7 binds PRELSG_0806400 [TUBB].

Genes:
* PI3K (PRELSG_1016600): phosphatidylinositol 3-kinase, putative [K00914; EC 2.7.1.137]
* PRELSG_1404400: vacuolar ATP synthase subunit h, putative [K02144]
* vapA (PRELSG_1409800): vacuolar ATP synthase subunit a, putative [K02145; EC 7.1.2.2]
* PRELSG_0732500: vacuolar ATP synthase subunit e, putative [K02150]
* ACT1 (PRELSG_1461200): actin beta/gamma 1 [K05692]
* Sec61-gamma (PRELSG_0412700): protein transport protein SEC61 subunit gamma and related proteins [K07342]
* PRELSG_0806400: tubulin beta chain, putative [K07375]
* RAB7 (PRELSG_0700300): Ras-related protein Rab-7A [K07897; EC 3.6.5.2]
* ATG12 (PRELSG_1210700): ubiquitin-like protein ATG12 [K08336]
* ATG8 (PRELSG_0603500): GABA(A) receptor-associated protein [K08341]
* ATG3 (PRELSG_0702900): ubiquitin-like-conjugating enzyme ATG3 [K08343]
* SEC22 (PRELSG_0818000): vesicle transport protein SEC22 [K08517]
* Sec61-beta (PRELSG_0502100): protein transport protein SEC61 subunit beta [K09481]
* PRELSG_1008300: outer arm dynein lc3, putative [K10420]
* SEC61 (PRELSG_1251800): protein transport protein SEC61 subunit alpha [K10956]
* ARP1 (PRELSG_0213400): centractin [K16575]
* VPS11 (PRELSG_1030500): vacuolar protein sorting-associated protein 11 [K20179]
* VPS16 (PRELSG_1456000): vacuolar protein sorting-associated protein 16 [K20180]
* VPS33 (PRELSG_0733200): vacuolar protein sorting-associated protein 33A [K20182]

The pathway described above: Phagosome - Plasmodium relictum
KEGG pathway prel04145
Class: Cellular Processes > Transport and catabolism

Phagocytosis is the process of taking in relatively large particles by a cell, and is a central mechanism in the tissue remodeling, inflammation, and defense against infectious agents. A phagosome is formed when the specific receptors on the phagocyte surface recognize ligands on the particle surface. After formation, nascent phagosomes progressively acquire digestive characteristics. This maturation of phagosomes involves regulated interaction with the other membrane organelles, including recycling endosomes, late endosomes and lysosomes. The fusion of phagosomes and lysosomes releases toxic products that kill most bacteria and degrade them into fragments. However, some bacteria have strategies to escape the bactericidal mechanisms associated with phagocytosis and survive within host phagocytes.
